# Glycosphingolipid biosynthesis - lacto and neolacto series - Rhincodon typus (whale shark)
KEGG pathway rtp00601
Organism: Rhincodon typus (whale shark) (Eukaryotes > Animals > other Vertebrates > Cartilaginous fishes)
Derived from the reference map by orthology, which does not show that the pathway is active here.
Class: Metabolism > Glycan biosynthesis and metabolism

Glycosphingolipid biosynthesis, lacto-series, LacCer => Lc4Cer (module M00070, complete in this genome):
Step 1: Lactosylceramide => Lc3Cer. UDP-N-acetyl-D-glucosamine + Lactosylceramide <=> UDP + Lc3Cer (R05971, EC 2.4.1.206). Catalysed by beta-1,3-N-acetylglucosaminyltransferase 5: b3gnt5a (109915865).
Step 2: Lc3Cer => Lc4Cer. UDP-D-galactose + Lc3Cer <=> UDP + Lc4Cer (R06006, EC 2.4.1.86). Catalysed by beta-1,3-galactosyltransferase 5: 109916789, 109925987; beta-1,3-galactosyltransferase 1: b3galt1b (109926507); beta-1,3-galactosyltransferase 2: 109915322.

Further reactions:
Lc3Cer => Paragloboside. UDP-D-galactose + Lc3Cer <=> UDP + Paragloboside (R05977, EC 2.4.1.275, 2.4.1.-). Catalysed by beta-1,4-galactosyltransferase 1: 109917086; beta-1,4-galactosyltransferase 2: b4galt2 (109917873); beta-1,4-galactosyltransferase 3: 109922940; beta-1,4-galactosyltransferase 4: b4galt4 (109921819).
Lc4Cer => 3'-isoLM1. CMP-N-acetylneuraminate + Lc4Cer <=> CMP + 3'-isoLM1 (R06153, EC 2.4.3.6). Catalysed by N-acetyllactosaminide alpha-2,3-sialyltransferase (sialyltransferase 6): 109913946.
Lc4Cer => IV2Fuc-Lc4Cer. GDP-L-fucose + Lc4Cer <=> GDP + IV2Fuc-Lc4Cer (R06156, EC 2.4.1.69). Catalysed by galactoside 2-L-fucosyltransferase 1/2: 109912480.
Lc4Cer => (Gal)3 (Glc)1 (GlcNAc)1 (Cer)1. UDP-D-galactose + Lc4Cer <=> UDP + G00038 (R06169, EC 2.4.1.87). Catalysed by N-acetyllactosaminide 3-alpha-galactosyltransferase: 109918400.
(Gal)3 (Glc)1 (GlcNAc)1 (Cer)1 => Type IB glycolipid. GDP-L-fucose + G00038 <=> GDP + Type IB glycolipid (R06170, EC 2.4.1.69). Catalysed by galactoside 2-L-fucosyltransferase 1/2: 109912480.
Paragloboside => nLc5Cer. UDP-N-acetyl-D-glucosamine + Paragloboside <=> UDP + nLc5Cer (R05975, EC 2.4.1.149). Catalysed by N-acetyllactosaminide beta-1,3-N-acetylglucosaminyltransferase: 109910452; beta-1,3-N-acetylglucosaminyltransferase 3: 109918138; beta-1,3-N-acetylglucosaminyltransferase 4: b3gnt4 (109931612), 109937760.
nLc5Cer => nLc6Cer. UDP-D-galactose + nLc5Cer <=> UDP + nLc6Cer (R06033, EC 2.4.1.-). Catalysed by beta-1,4-galactosyltransferase 1: 109917086; beta-1,4-galactosyltransferase 3: 109922940; beta-1,4-galactosyltransferase 4: b4galt4.
nLc6Cer => nLc7Cer. UDP-N-acetyl-D-glucosamine + nLc6Cer <=> UDP + nLc7Cer (R05974, EC 2.4.1.149). Catalysed by N-acetyllactosaminide beta-1,3-N-acetylglucosaminyltransferase: 109910452; beta-1,3-N-acetylglucosaminyltransferase 3: 109918138.
nLc6Cer => VI2Fuc-nLc6. GDP-L-fucose + nLc6Cer <=> GDP + VI2Fuc-nLc6 (R06035, EC 2.4.1.69). Catalysed by galactoside 2-L-fucosyltransferase 1/2: 109912480.
VI2Fuc-nLc6 => (Gal)3 (Glc)1 (GlcNAc)2 (LFuc)2 (Cer)1. GDP-L-fucose + VI2Fuc-nLc6 <=> GDP + G00081 (R06076, EC 2.4.1.152). Catalysed by 4-galactosyl-N-acetylglucosaminide 3-alpha-L-fucosyltransferase: 109935545, 109935547, 109935548; galactoside alpha-1,3-fucosyltransferase 4: 109914399.
(Gal)3 (Glc)1 (GlcNAc)2 (LFuc)2 (Cer)1 => Trifucosyl Lewis y. GDP-L-fucose + G00081 <=> GDP + Trifucosyl Lewis y (R06227, EC 2.4.1.152, 2.4.1.-). Catalysed by 4-galactosyl-N-acetylglucosaminide 3-alpha-L-fucosyltransferase: 109935545, 109935547, 109935548; galactoside alpha-1,3-fucosyltransferase 4: 109914399.
nLc6Cer => VI3NeuAc-nLc6Cer. CMP-N-acetylneuraminate + nLc6Cer <=> CMP + VI3NeuAc-nLc6Cer (R06037, EC 2.4.3.6). Catalysed by N-acetyllactosaminide alpha-2,3-sialyltransferase (sialyltransferase 10): 109911662.
nLc6Cer => V3Fuc-nLc6Cer. GDP-L-fucose + nLc6Cer <=> GDP + V3Fuc-nLc6Cer (R06038, EC 2.4.1.152, 2.4.1.-). Catalysed by 4-galactosyl-N-acetylglucosaminide 3-alpha-L-fucosyltransferase: 109935545, 109935547, 109935548; galactoside alpha-1,3-fucosyltransferase 4: 109914399.
V3Fuc-nLc6Cer => V3Fuc,III3Fuc-nLc6Cer. GDP-L-fucose + V3Fuc-nLc6Cer <=> GDP + V3Fuc,III3Fuc-nLc6Cer (R06221, EC 2.4.1.152, 2.4.1.-). Catalysed by 4-galactosyl-N-acetylglucosaminide 3-alpha-L-fucosyltransferase: 109935545, 109935547, 109935548; galactoside alpha-1,3-fucosyltransferase 4: 109914399.
nLc6Cer => (Gal)3 (Glc)1 (GlcNAc)3 (Cer)1. UDP-N-acetyl-D-glucosamine + nLc6Cer <=> UDP + G00077 (R06189, EC 2.4.1.150). Catalysed by N-acetyllactosaminide beta-1,6-N-acetylglucosaminyltransferase: 109937915.
nLc6Cer => III3Fuc-nLc6Cer. GDP-L-fucose + nLc6Cer <=> GDP + III3Fuc-nLc6Cer (R06230, EC 2.4.1.152, 2.4.1.-). Catalysed by 4-galactosyl-N-acetylglucosaminide 3-alpha-L-fucosyltransferase: 109935545, 109935547, 109935548; galactoside alpha-1,3-fucosyltransferase 4: 109914399.
Paragloboside => IV3Gala-nLc4-Cer. UDP-D-galactose + Paragloboside <=> UDP + IV3Gala-nLc4-Cer (R05978, EC 2.4.1.87). Catalysed by N-acetyllactosaminide 3-alpha-galactosyltransferase: 109918400.
IV3Gala-nLc4-Cer => Type II B antigen. GDP-L-fucose + IV3Gala-nLc4-Cer <=> GDP + Type II B antigen (R06027, EC 2.4.1.-). Catalysed by galactoside 2-L-fucosyltransferase 1/2: 109912480.
Paragloboside => IV2Fuc-nLc4Cer. GDP-L-fucose + Paragloboside <=> GDP + IV2Fuc-nLc4Cer (R06024, EC 2.4.1.69). Catalysed by galactoside 2-L-fucosyltransferase 1/2: 109912480.
IV2Fuc-nLc4Cer => III3,IV2Fuc-nLc4Cer. GDP-L-fucose + IV2Fuc-nLc4Cer <=> GDP + III3,IV2Fuc-nLc4Cer (R06095, EC 2.4.1.152, 2.4.1.-). Catalysed by 4-galactosyl-N-acetylglucosaminide 3-alpha-L-fucosyltransferase: 109935545, 109935547, 109935548; galactoside alpha-1,3-fucosyltransferase 4: 109914399.
Paragloboside => III3Fuc-nLc4Cer. GDP-L-fucose + Paragloboside <=> GDP + III3Fuc-nLc4Cer (R06025, EC 2.4.1.152, 2.4.1.-). Catalysed by 4-galactosyl-N-acetylglucosaminide 3-alpha-L-fucosyltransferase: 109935545, 109935547, 109935548; galactoside alpha-1,3-fucosyltransferase 4: 109914399.
Paragloboside => Sialyl-3-paragloboside. CMP-N-acetylneuraminate + Paragloboside <=> CMP + Sialyl-3-paragloboside (R06026, EC 2.4.3.6). Catalysed by N-acetyllactosaminide alpha-2,3-sialyltransferase (sialyltransferase 10): 109911662.
Sialyl-3-paragloboside => 3',8'-LD1. CMP-N-acetylneuraminate + Sialyl-3-paragloboside <=> CMP + 3',8'-LD1 (R06032, EC 2.4.3.8). Catalysed by alpha-N-acetylneuraminate alpha-2,8-sialyltransferase (sialyltransferase 8A): st8sia1 (109917984).
Sialyl-3-paragloboside => IV3NeuAc,III3Fuc-nLc4Cer. GDP-L-fucose + Sialyl-3-paragloboside <=> GDP + IV3NeuAc,III3Fuc-nLc4Cer (R06075, EC 2.4.1.-). Catalysed by galactoside alpha-1,3-fucosyltransferase 4: 109914399; galactoside alpha-1,3-fucosyltransferase 7: fut7 (109914644).
Paragloboside => IV4Gala-nLc4-Cer. UDP-D-galactose + Paragloboside <=> UDP + IV4Gala-nLc4-Cer (R11375, EC 2.4.1.228). Catalysed by lactosylceramide 4-alpha-galactosyltransferase: 109916623.
Gal-TypeIIA glycolipid => Type IIIH glycolipid. GDP-L-fucose + Gal-TypeIIA glycolipid <=> GDP + Type IIIH glycolipid (R06031, EC 2.4.1.69). Catalysed by galactoside 2-L-fucosyltransferase 1/2: 109912480.
nLc8Cer => (Gal)4 (Glc)1 (GlcNAc)3 (LFuc)1 (Cer)1. GDP-L-fucose + nLc8Cer <=> GDP + G00084 (R06039, EC 2.4.1.152, 2.4.1.-). Catalysed by 4-galactosyl-N-acetylglucosaminide 3-alpha-L-fucosyltransferase: 109935545, 109935547, 109935548; galactoside alpha-1,3-fucosyltransferase 4: 109914399.
(Gal)4 (Glc)1 (GlcNAc)3 (LFuc)1 (Cer)1 => (Gal)4 (Glc)1 (GlcNAc)3 (LFuc)2 (Cer)1. GDP-L-fucose + G00084 <=> GDP + G00085 (R06222, EC 2.4.1.152, 2.4.1.-). Catalysed by 4-galactosyl-N-acetylglucosaminide 3-alpha-L-fucosyltransferase: 109935545, 109935547, 109935548; galactoside alpha-1,3-fucosyltransferase 4: 109914399.
(Gal)4 (Glc)1 (GlcNAc)3 (LFuc)2 (Cer)1 => (Gal)4 (Glc)1 (GlcNAc)3 (LFuc)3 (Cer)1. GDP-L-fucose + G00085 <=> GDP + G00086 (R06224, EC 2.4.1.152, 2.4.1.-). Catalysed by 4-galactosyl-N-acetylglucosaminide 3-alpha-L-fucosyltransferase: 109935545, 109935547, 109935548; galactoside alpha-1,3-fucosyltransferase 4: 109914399.
(Gal)4 (GalNAc)1 (Glc)1 (GlcNAc)2 (LFuc)1 (Cer)1 => (Gal)4 (GalNAc)1 (Glc)1 (GlcNAc)2 (LFuc)2 (Cer)1. GDP-L-fucose + G00073 <=> GDP + G00074 (R06041, EC 2.4.1.69). Catalysed by galactoside 2-L-fucosyltransferase 1/2: 109912480.
GDP-L-fucose + iso-nLc8Cer <=> GDP + Monofucosyllactoisooctaosylceramide (R06085, EC 2.4.1.69). Catalysed by galactoside 2-L-fucosyltransferase 1/2: 109912480.
GDP-L-fucose + Monofucosyllactoisooctaosylceramide <=> GDP + G00079 (R06086, EC 2.4.1.69). Catalysed by galactoside 2-L-fucosyltransferase 1/2: 109912480.
GDP-L-fucose + iso-nLc8Cer <=> GDP + Monofucosyllactoisooctaosylceramide (R06089, EC 2.4.1.69). Catalysed by galactoside 2-L-fucosyltransferase 1/2: 109912480.
GDP-L-fucose + Monofucosyllactoisooctaosylceramide <=> GDP + G00079 (R06090, EC 2.4.1.69). Catalysed by galactoside 2-L-fucosyltransferase 1/2: 109912480.

Modules complete in this genome:
Glycosphingolipid biosynthesis, lacto-series, LacCer => Lc4Cer (M00070)
Glycosphingolipid biosynthesis, neolacto-series, LacCer => nLc4Cer (M00071)
